L-leucine biosynthesis in Luteimonas yindakuii

Class: Amino-acid biosynthesis. Proteins placed by automatic annotation (unreviewed entries).

Sub-pathway: L-leucine from 3-methyl-2-oxobutanoate
Step 4 of 4: branched-chain-amino-acid transaminase (EC 2.6.1.42). Genes: ilvE (E4582_11090, A0A4Z1RGG6)
  L-isoleucine + 2-oxoglutarate = (S)-3-methyl-2-oxopentanoate + L-glutamate [RHEA:24801]
  L-valine + 2-oxoglutarate = 3-methyl-2-oxobutanoate + L-glutamate [RHEA:24813]
  L-leucine + 2-oxoglutarate = 4-methyl-2-oxopentanoate + L-glutamate [RHEA:18321]
